Cell cycle organisation > DNA replication > elongation > DNA polymerase epsilon complex
Quercus lobata, MapMan bin assignment (PLAZA 5.0)

Identifier: 13.2.3.3
Parent bin: Cell cycle organisation > DNA replication > elongation
Child terms with annotated genes: Cell cycle organisation > DNA replication > elongation > DNA polymerase epsilon complex > catalytic component POL2/POLE1 (3); Cell cycle organisation > DNA replication > elongation > DNA polymerase epsilon complex > non-catalytic component Dpb2 (1); Cell cycle organisation > DNA replication > elongation > DNA polymerase epsilon complex > non-catalytic component Dpb4 (1)

Cell cycle organisation > DNA replication > elongation > DNA polymerase epsilon complex > catalytic component POL2/POLE1 (3):
- LOC115979777 (DNA polymerase epsilon catalytic subunit A-like)
- QL02p000117
- QL93p0107_0380

Cell cycle organisation > DNA replication > elongation > DNA polymerase epsilon complex > non-catalytic component Dpb2 (1):
QL10p033089

Cell cycle organisation > DNA replication > elongation > DNA polymerase epsilon complex > non-catalytic component Dpb4 (1):
- NF-YB11 (nuclear factor Y, subunit B11)
